Beta-carotene biosynthesis in Ophiocordyceps australis

Class: Carotenoid biosynthesis. Proteins placed by automatic annotation (unreviewed entries).

Member: lycopene beta-cyclase (EC 5.5.1.19); 15-cis-phytoene synthase (EC 2.5.1.32). Genes: CDD82_4993 (A0A2C5ZNT8)
  all-trans-lycopene = gamma-carotene [RHEA:32219]
  gamma-carotene = all-trans-beta-carotene [RHEA:32239]
  2 (2E,6E,10E)-geranylgeranyl diphosphate = 15-cis-phytoene + 2 diphosphate [RHEA:34475]
Member: lycopene beta-cyclase (EC 5.5.1.19); 15-cis-phytoene synthase (EC 2.5.1.32). Genes: CDD81_2326 (A0A2C5XU43)
  gamma-carotene = all-trans-beta-carotene [RHEA:32239]
  all-trans-lycopene = gamma-carotene [RHEA:32219]
  2 (2E,6E,10E)-geranylgeranyl diphosphate = 15-cis-phytoene + 2 diphosphate [RHEA:34475]
